# Ribosome - Conger conger (European conger) (part 2 of 2)
KEGG pathway ccog03010
Organism: Conger conger (European conger) (Eukaryotes > Animals > Fishes > other Teleostei)
Derived from the reference map by orthology, which does not show that the pathway is active here.

Genes
133120768: 5S ribosomal RNA [K01981]
133120769: 5S ribosomal RNA [K01981]
133120770: 5S ribosomal RNA [K01981]
133120771: 5S ribosomal RNA [K01981]
133120772: 5S ribosomal RNA [K01981]
133120773: 5S ribosomal RNA [K01981]
133120774: 5S ribosomal RNA [K01981]
133120775: 5S ribosomal RNA [K01981]
133120776: 5S ribosomal RNA [K01981]
133120777: 5S ribosomal RNA [K01981]
133120778: 5S ribosomal RNA [K01981]
133120779: 5S ribosomal RNA [K01981]
133120780: 5S ribosomal RNA [K01981]
133120781: 5S ribosomal RNA [K01981]
133120782: 5S ribosomal RNA [K01981]
133120783: 5S ribosomal RNA [K01981]
133120784: 5S ribosomal RNA [K01981]
133120785: 5S ribosomal RNA [K01981]
133120786: 5S ribosomal RNA [K01981]
133120787: 5S ribosomal RNA [K01981]
133120788: 5S ribosomal RNA [K01981]
133120789: 5S ribosomal RNA [K01981]
133120790: 5S ribosomal RNA [K01981]
133120791: 5S ribosomal RNA [K01981]
133120793: 5S ribosomal RNA [K01981]
133120794: 5S ribosomal RNA [K01981]
133120795: 5S ribosomal RNA [K01981]
133120796: 5S ribosomal RNA [K01981]
133120797: 5S ribosomal RNA [K01981]
133120798: 5S ribosomal RNA [K01981]
133120799: 5S ribosomal RNA [K01981]
133120800: 5S ribosomal RNA [K01981]
133120801: 5S ribosomal RNA [K01981]
133120802: 5S ribosomal RNA [K01981]
133120803: 5S ribosomal RNA [K01981]
133120804: 5S ribosomal RNA [K01981]
133120805: 5S ribosomal RNA [K01981]
133120806: 5S ribosomal RNA [K01981]
133120807: 5S ribosomal RNA [K01981]
133120808: 5S ribosomal RNA [K01981]
133120809: 5S ribosomal RNA [K01981]
133120810: 5S ribosomal RNA [K01981]
133120811: 5S ribosomal RNA [K01981]
133120812: 5S ribosomal RNA [K01981]
133120813: 5S ribosomal RNA [K01981]
133120814: 5S ribosomal RNA [K01981]
133120815: 5S ribosomal RNA [K01981]
133120816: 5S ribosomal RNA [K01981]
133120817: 5S ribosomal RNA [K01981]
133120818: 5S ribosomal RNA [K01981]
133120819: 5S ribosomal RNA [K01981]
133120820: 5S ribosomal RNA [K01981]
133120821: 5S ribosomal RNA [K01981]
133120822: 5S ribosomal RNA [K01981]
133120823: 5S ribosomal RNA [K01981]
133120824: 5S ribosomal RNA [K01981]
133120825: 5S ribosomal RNA [K01981]
133120826: 5S ribosomal RNA [K01981]
133120827: 5S ribosomal RNA [K01981]
133120828: 5S ribosomal RNA [K01981]
133120829: 5S ribosomal RNA [K01981]
133120830: 5S ribosomal RNA [K01981]
133120831: 5S ribosomal RNA [K01981]
133120832: 5S ribosomal RNA [K01981]
133120833: 5S ribosomal RNA [K01981]
133120834: 5S ribosomal RNA [K01981]
133120835: 5S ribosomal RNA [K01981]
133120836: 5S ribosomal RNA [K01981]
133120837: 5S ribosomal RNA [K01981]
133120838: 5S ribosomal RNA [K01981]
133120839: 5S ribosomal RNA [K01981]
133120840: 5S ribosomal RNA [K01981]
133120841: 5S ribosomal RNA [K01981]
133120842: 5S ribosomal RNA [K01981]
133120843: 5S ribosomal RNA [K01981]
133120844: 5S ribosomal RNA [K01981]
133120845: 5S ribosomal RNA [K01981]
133120846: 5S ribosomal RNA [K01981]
133120847: 5S ribosomal RNA [K01981]
133120848: 5S ribosomal RNA [K01981]
133120849: 5S ribosomal RNA [K01981]
133120850: 5S ribosomal RNA [K01981]
133120851: 5S ribosomal RNA [K01981]
133120852: 5S ribosomal RNA [K01981]
133120854: 5S ribosomal RNA [K01981]
133120855: 5S ribosomal RNA [K01981]
133120856: 5S ribosomal RNA [K01981]
133120857: 5S ribosomal RNA [K01981]
133120858: 5S ribosomal RNA [K01981]
133120859: 5S ribosomal RNA [K01981]
133120860: 5S ribosomal RNA [K01981]
133120861: 5S ribosomal RNA [K01981]
133120862: 5S ribosomal RNA [K01981]
133120863: 5S ribosomal RNA [K01981]
133120864: 5S ribosomal RNA [K01981]
133120865: 5S ribosomal RNA [K01981]
133120866: 5S ribosomal RNA [K01981]
133120867: 5S ribosomal RNA [K01981]
133120868: 5S ribosomal RNA [K01981]
133120869: 5S ribosomal RNA [K01981]
133120870: 5S ribosomal RNA [K01981]
133120871: 5S ribosomal RNA [K01981]
133120872: 5S ribosomal RNA [K01981]
133120873: 5S ribosomal RNA [K01981]
133120874: 5S ribosomal RNA [K01981]
133120875: 5S ribosomal RNA [K01981]
133120876: 5S ribosomal RNA [K01981]
133120877: 5S ribosomal RNA [K01981]
133120878: 5S ribosomal RNA [K01981]
133120879: 5S ribosomal RNA [K01981]
133120880: 5S ribosomal RNA [K01981]
133120881: 5S ribosomal RNA [K01981]
133120882: 5S ribosomal RNA [K01981]
133120883: 5S ribosomal RNA [K01981]
133120884: 5S ribosomal RNA [K01981]
133120885: 5S ribosomal RNA [K01981]
133120886: 5S ribosomal RNA [K01981]
133120887: 5S ribosomal RNA [K01981]
133120888: 5S ribosomal RNA [K01981]
133120890: 5S ribosomal RNA [K01981]
133120891: 5S ribosomal RNA [K01981]
133120892: 5S ribosomal RNA [K01981]
133120893: 5S ribosomal RNA [K01981]
133120894: 5S ribosomal RNA [K01981]
133120895: 5S ribosomal RNA [K01981]
133120896: 5S ribosomal RNA [K01981]
133120897: 5S ribosomal RNA [K01981]
133120898: 5S ribosomal RNA [K01981]
133120899: 5S ribosomal RNA [K01981]
133120900: 5S ribosomal RNA [K01981]
133120901: 5S ribosomal RNA [K01981]
133120902: 5S ribosomal RNA [K01981]
133120903: 5S ribosomal RNA [K01981]
133120904: 5S ribosomal RNA [K01981]
133120905: 5S ribosomal RNA [K01981]
133120906: 5S ribosomal RNA [K01981]
133120907: 5S ribosomal RNA [K01981]
133120908: 5S ribosomal RNA [K01981]
133120909: 5S ribosomal RNA [K01981]
133120911: 5S ribosomal RNA [K01981]
133120912: 5S ribosomal RNA [K01981]
133120913: 5S ribosomal RNA [K01981]
133120914: 5S ribosomal RNA [K01981]
133120915: 5S ribosomal RNA [K01981]
133120916: 5S ribosomal RNA [K01981]
133120917: 5S ribosomal RNA [K01981]
133120918: 5S ribosomal RNA [K01981]
133120919: 5S ribosomal RNA [K01981]
133120920: 5S ribosomal RNA [K01981]
133120921: 5S ribosomal RNA [K01981]
133120922: 5S ribosomal RNA [K01981]
133120923: 5S ribosomal RNA [K01981]
133120924: 5S ribosomal RNA [K01981]
133120925: 5S ribosomal RNA [K01981]
133120926: 5S ribosomal RNA [K01981]
133120927: 5S ribosomal RNA [K01981]
133120928: 5S ribosomal RNA [K01981]
133120929: 5S ribosomal RNA [K01981]
133120930: 5S ribosomal RNA [K01981]
133120931: 5S ribosomal RNA [K01981]
133120932: 5S ribosomal RNA [K01981]
133120933: 5S ribosomal RNA [K01981]
133120934: 5S ribosomal RNA [K01981]
133120935: 5S ribosomal RNA [K01981]
133120936: 5S ribosomal RNA [K01981]
133120937: 5S ribosomal RNA [K01981]
133120938: 5S ribosomal RNA [K01981]
133120939: 5S ribosomal RNA [K01981]
133120940: 5S ribosomal RNA [K01981]
133120941: 5S ribosomal RNA [K01981]
133120942: 5S ribosomal RNA [K01981]
133120943: 5S ribosomal RNA [K01981]
133120944: 5S ribosomal RNA [K01981]
133120945: 5S ribosomal RNA [K01981]
133120946: 5S ribosomal RNA [K01981]
133120947: 5S ribosomal RNA [K01981]
133120948: 5S ribosomal RNA [K01981]
133120949: 5S ribosomal RNA [K01981]
133120950: 5S ribosomal RNA [K01981]
133120951: 5S ribosomal RNA [K01981]
133120952: 5S ribosomal RNA [K01981]
133120953: 5S ribosomal RNA [K01981]
133120954: 5S ribosomal RNA [K01981]
133120955: 5S ribosomal RNA [K01981]
133120957: 5S ribosomal RNA [K01981]
133120958: 5S ribosomal RNA [K01981]
133120959: 5S ribosomal RNA [K01981]
133120960: 5S ribosomal RNA [K01981]
133120961: 5S ribosomal RNA [K01981]
133120962: 5S ribosomal RNA [K01981]
133120963: 5S ribosomal RNA [K01981]
133120964: 5S ribosomal RNA [K01981]
133120965: 5S ribosomal RNA [K01981]
133120966: 5S ribosomal RNA [K01981]
133120967: 5S ribosomal RNA [K01981]
133120968: 5S ribosomal RNA [K01981]
133120969: 5S ribosomal RNA [K01981]
133120970: 5S ribosomal RNA [K01981]
133120971: 5S ribosomal RNA [K01981]
133120973: 5S ribosomal RNA [K01981]
133120974: 5S ribosomal RNA [K01981]
133120975: 5S ribosomal RNA [K01981]
133120976: 5S ribosomal RNA [K01981]
133120977: 5S ribosomal RNA [K01981]
133120978: 5S ribosomal RNA [K01981]
133120979: 5S ribosomal RNA [K01981]
133120980: 5S ribosomal RNA [K01981]
133120981: 5S ribosomal RNA [K01981]
133120982: 5S ribosomal RNA [K01981]
133120983: 5S ribosomal RNA [K01981]
133120984: 5S ribosomal RNA [K01981]
133120985: 5S ribosomal RNA [K01981]
133120986: 5S ribosomal RNA [K01981]
133120987: 5S ribosomal RNA [K01981]
133120989: 5S ribosomal RNA [K01981]
133120990: 5S ribosomal RNA [K01981]
133120991: 5S ribosomal RNA [K01981]
133120992: 5S ribosomal RNA [K01981]
133120993: 5S ribosomal RNA [K01981]
133120994: 5S ribosomal RNA [K01981]
133120995: 5S ribosomal RNA [K01981]
133120996: 5S ribosomal RNA [K01981]
133120997: 5S ribosomal RNA [K01981]
133120998: 5S ribosomal RNA [K01981]
133120999: 5S ribosomal RNA [K01981]
133121000: 5S ribosomal RNA [K01981]
133121001: 5S ribosomal RNA [K01981]
133121002: 5S ribosomal RNA [K01981]
133121003: 5S ribosomal RNA [K01981]
133121005: 5S ribosomal RNA [K01981]
133121006: 5S ribosomal RNA [K01981]
133121007: 5S ribosomal RNA [K01981]
133121008: 5S ribosomal RNA [K01981]
133121009: 5S ribosomal RNA [K01981]
133121010: 5S ribosomal RNA [K01981]
133121011: 5S ribosomal RNA [K01981]
133121012: 5S ribosomal RNA [K01981]
133121013: 5S ribosomal RNA [K01981]
133121014: 5S ribosomal RNA [K01981]
133121015: 5S ribosomal RNA [K01981]
133121016: 5S ribosomal RNA [K01981]
133121017: 5S ribosomal RNA [K01981]
133121018: 5S ribosomal RNA [K01981]
133121019: 5S ribosomal RNA [K01981]
133121021: 5S ribosomal RNA [K01981]
133121022: 5S ribosomal RNA [K01981]
133121023: 5S ribosomal RNA [K01981]
133121024: 5S ribosomal RNA [K01981]
133121025: 5S ribosomal RNA [K01981]
133121026: 5S ribosomal RNA [K01981]
133121027: 5S ribosomal RNA [K01981]
133121028: 5S ribosomal RNA [K01981]
133121029: 5S ribosomal RNA [K01981]
133121030: 5S ribosomal RNA [K01981]
133121031: 5S ribosomal RNA [K01981]
133121032: 5S ribosomal RNA [K01981]
133121033: 5S ribosomal RNA [K01981]
133121034: 5S ribosomal RNA [K01981]
133121035: 5S ribosomal RNA [K01981]
133121037: 5S ribosomal RNA [K01981]
133121038: 5S ribosomal RNA [K01981]
133121039: 5S ribosomal RNA [K01981]
133121040: 5S ribosomal RNA [K01981]
133121041: 5S ribosomal RNA [K01981]
133121042: 5S ribosomal RNA [K01981]
133121043: 5S ribosomal RNA [K01981]
133121044: 5S ribosomal RNA [K01981]
133121045: 5S ribosomal RNA [K01981]
133121046: 5S ribosomal RNA [K01981]
133121047: 5S ribosomal RNA [K01981]
133121048: 5S ribosomal RNA [K01981]
133121049: 5S ribosomal RNA [K01981]
133121050: 5S ribosomal RNA [K01981]
133121051: 5S ribosomal RNA [K01981]
133121053: 5S ribosomal RNA [K01981]
133121054: 5S ribosomal RNA [K01981]
133121055: 5S ribosomal RNA [K01981]
133121056: 5S ribosomal RNA [K01981]
133121057: 5S ribosomal RNA [K01981]
133121058: 5S ribosomal RNA [K01981]
133121059: 5S ribosomal RNA [K01981]
133121060: 5S ribosomal RNA [K01981]
133121061: 5S ribosomal RNA [K01981]
133121062: 5S ribosomal RNA [K01981]
133121063: 5S ribosomal RNA [K01981]
133121064: 5S ribosomal RNA [K01981]
133121065: 5S ribosomal RNA [K01981]
133121066: 5S ribosomal RNA [K01981]
133121067: 5S ribosomal RNA [K01981]
133121069: 5S ribosomal RNA [K01981]
133121070: 5S ribosomal RNA [K01981]
133121071: 5S ribosomal RNA [K01981]
133121072: 5S ribosomal RNA [K01981]
133121073: 5S ribosomal RNA [K01981]
133121074: 5S ribosomal RNA [K01981]
133121075: 5S ribosomal RNA [K01981]
133121076: 5S ribosomal RNA [K01981]
133121077: 5S ribosomal RNA [K01981]
133121078: 5S ribosomal RNA [K01981]
133121079: 5S ribosomal RNA [K01981]
133121080: 5S ribosomal RNA [K01981]
133121081: 5S ribosomal RNA [K01981]
133121082: 5S ribosomal RNA [K01981]
133121083: 5S ribosomal RNA [K01981]
133121085: 5S ribosomal RNA [K01981]
133121086: 5S ribosomal RNA [K01981]
133121087: 5S ribosomal RNA [K01981]
133121088: 5S ribosomal RNA [K01981]
133121089: 5S ribosomal RNA [K01981]
133121090: 5S ribosomal RNA [K01981]
133121091: 5S ribosomal RNA [K01981]
133121092: 5S ribosomal RNA [K01981]
133121093: 5S ribosomal RNA [K01981]
133121094: 5S ribosomal RNA [K01981]
133121095: 5S ribosomal RNA [K01981]
133121096: 5S ribosomal RNA [K01981]
133121097: 5S ribosomal RNA [K01981]
133121098: 5S ribosomal RNA [K01981]
133121099: 5S ribosomal RNA [K01981]
133121101: 5S ribosomal RNA [K01981]
133121102: 5S ribosomal RNA [K01981]
133121103: 5S ribosomal RNA [K01981]
133121104: 5S ribosomal RNA [K01981]
133121105: 5S ribosomal RNA [K01981]
133121106: 5S ribosomal RNA [K01981]
133121107: 5S ribosomal RNA [K01981]
133121108: 5S ribosomal RNA [K01981]
133121109: 5S ribosomal RNA [K01981]
133121110: 5S ribosomal RNA [K01981]
133121111: 5S ribosomal RNA [K01981]
133121112: 5S ribosomal RNA [K01981]
133121113: 5S ribosomal RNA [K01981]
133121114: 5S ribosomal RNA [K01981]
133121115: 5S ribosomal RNA [K01981]
133121117: 5S ribosomal RNA [K01981]
133121118: 5S ribosomal RNA [K01981]
133121119: 5S ribosomal RNA [K01981]
133121120: 5S ribosomal RNA [K01981]
133121121: 5S ribosomal RNA [K01981]
133121122: 5S ribosomal RNA [K01981]
133121123: 5S ribosomal RNA [K01981]
133121124: 5S ribosomal RNA [K01981]
133121125: 5S ribosomal RNA [K01981]
133121126: 5S ribosomal RNA [K01981]
133121127: 5S ribosomal RNA [K01981]
133121128: 5S ribosomal RNA [K01981]
133121129: 5S ribosomal RNA [K01981]
133121130: 5S ribosomal RNA [K01981]
133121131: 5S ribosomal RNA [K01981]
133121133: 5S ribosomal RNA [K01981]
133121134: 5S ribosomal RNA [K01981]
133121135: 5S ribosomal RNA [K01981]
133121136: 5S ribosomal RNA [K01981]
133121137: 5S ribosomal RNA [K01981]
133121138: 5S ribosomal RNA [K01981]
133121139: 5S ribosomal RNA [K01981]
133121140: 5S ribosomal RNA [K01981]
133121141: 5S ribosomal RNA [K01981]
133121142: 5S ribosomal RNA [K01981]
133121143: 5S ribosomal RNA [K01981]
133121144: 5S ribosomal RNA [K01981]
133121145: 5S ribosomal RNA [K01981]
133121146: 5S ribosomal RNA [K01981]
133121147: 5S ribosomal RNA [K01981]
133121149: 5S ribosomal RNA [K01981]
133121150: 5S ribosomal RNA [K01981]
133121151: 5S ribosomal RNA [K01981]
133121152: 5S ribosomal RNA [K01981]
133121153: 5S ribosomal RNA [K01981]
133121154: 5S ribosomal RNA [K01981]
133121155: 5S ribosomal RNA [K01981]
133121156: 5S ribosomal RNA [K01981]
133121157: 5S ribosomal RNA [K01981]
133121158: 5S ribosomal RNA [K01981]
133121159: 5S ribosomal RNA [K01981]
133121160: 5S ribosomal RNA [K01981]
133121161: 5S ribosomal RNA [K01981]
133121162: 5S ribosomal RNA [K01981]
133121163: 5S ribosomal RNA [K01981]
133121165: 5S ribosomal RNA [K01981]
133121166: 5S ribosomal RNA [K01981]
133121167: 5S ribosomal RNA [K01981]
133121168: 5S ribosomal RNA [K01981]
133121169: 5S ribosomal RNA [K01981]
133121170: 5S ribosomal RNA [K01981]
133121171: 5S ribosomal RNA [K01981]
133121172: 5S ribosomal RNA [K01981]
133121173: 5S ribosomal RNA [K01981]
133121174: 5S ribosomal RNA [K01981]
133121175: 5S ribosomal RNA [K01981]
133121176: 5S ribosomal RNA [K01981]
133121177: 5S ribosomal RNA [K01981]
133121178: 5S ribosomal RNA [K01981]
133121179: 5S ribosomal RNA [K01981]
133121181: 5S ribosomal RNA [K01981]
133121182: 5S ribosomal RNA [K01981]
133121183: 5S ribosomal RNA [K01981]
133121184: 5S ribosomal RNA [K01981]
133121185: 5S ribosomal RNA [K01981]
133121186: 5S ribosomal RNA [K01981]
133121187: 5S ribosomal RNA [K01981]
133121188: 5S ribosomal RNA [K01981]
133121189: 5S ribosomal RNA [K01981]
133139654: 5S ribosomal RNA [K01981]
133139655: 5S ribosomal RNA [K01981]
133139656: 5S ribosomal RNA [K01981]
133139657: 5S ribosomal RNA [K01981]
133139658: 5S ribosomal RNA [K01981]
133139659: 5S ribosomal RNA [K01981]
133139660: 5S ribosomal RNA [K01981]
133139661: 5S ribosomal RNA [K01981]
133139662: 5S ribosomal RNA [K01981]
133139663: 5S ribosomal RNA [K01981]
133139664: 5S ribosomal RNA [K01981]
133139665: 5S ribosomal RNA [K01981]
133139666: 5S ribosomal RNA [K01981]
133139667: 5S ribosomal RNA [K01981]
133139668: 5S ribosomal RNA [K01981]
133139671: 5S ribosomal RNA [K01981]
133139672: 5S ribosomal RNA [K01981]
133139673: 5S ribosomal RNA [K01981]
133139684: 5S ribosomal RNA [K01981]
133139696: 5S ribosomal RNA [K01981]
133139707: 5S ribosomal RNA [K01981]
133139718: 5S ribosomal RNA [K01981]
133139730: 5S ribosomal RNA [K01981]
133139743: 5S ribosomal RNA [K01981]
133139749: 5S ribosomal RNA [K01981]
133139755: 5S ribosomal RNA [K01981]
133139763: 5S ribosomal RNA [K01981]
133139764: 5S ribosomal RNA [K01981]
133139765: 5S ribosomal RNA [K01981]
133139766: 5S ribosomal RNA [K01981]
133139767: 5S ribosomal RNA [K01981]
133139768: 5S ribosomal RNA [K01981]
133139769: 5S ribosomal RNA [K01981]
133139770: 5S ribosomal RNA [K01981]
133139771: 5S ribosomal RNA [K01981]
133139772: 5S ribosomal RNA [K01981]
133139773: 5S ribosomal RNA [K01981]
133139774: 5S ribosomal RNA [K01981]
133139775: 5S ribosomal RNA [K01981]
133139776: 5S ribosomal RNA [K01981]
133139777: 5S ribosomal RNA [K01981]
133139778: 5S ribosomal RNA [K01981]
133139779: 5S ribosomal RNA [K01981]
133139780: 5S ribosomal RNA [K01981]
133139781: 5S ribosomal RNA [K01981]
133139782: 5S ribosomal RNA [K01981]
133139783: 5S ribosomal RNA [K01981]
133139785: 5S ribosomal RNA [K01981]
133139786: 5S ribosomal RNA [K01981]
133139787: 5S ribosomal RNA [K01981]
133139788: 5S ribosomal RNA [K01981]
133139789: 5S ribosomal RNA [K01981]
133139790: 5S ribosomal RNA [K01981]
133139791: 5S ribosomal RNA [K01981]
133139792: 5S ribosomal RNA [K01981]
133139793: 5S ribosomal RNA [K01981]
133139794: 5S ribosomal RNA [K01981]
133139795: 5S ribosomal RNA [K01981]
133139796: 5S ribosomal RNA [K01981]
133139797: 5S ribosomal RNA [K01981]
133139798: 5S ribosomal RNA [K01981]
133139799: 5S ribosomal RNA [K01981]
133139801: 5S ribosomal RNA [K01981]
133119448: 28S ribosomal RNA [K01982]
133119449: 28S ribosomal RNA [K01982]
133119450: 28S ribosomal RNA [K01982]
133119452: 28S ribosomal RNA [K01982]
133119453: 28S ribosomal RNA [K01982]
133119454: 28S ribosomal RNA [K01982]
133119455: 28S ribosomal RNA [K01982]
133119456: 28S ribosomal RNA [K01982]
133119457: 28S ribosomal RNA [K01982]
133119458: 28S ribosomal RNA [K01982]
133119459: 28S ribosomal RNA [K01982]
133119460: 28S ribosomal RNA [K01982]
133119461: 28S ribosomal RNA [K01982]
133119463: 28S ribosomal RNA [K01982]
133119464: 28S ribosomal RNA [K01982]
133119465: 28S ribosomal RNA [K01982]
133119466: 28S ribosomal RNA [K01982]
133119467: 28S ribosomal RNA [K01982]
133119468: 28S ribosomal RNA [K01982]
133119469: 28S ribosomal RNA [K01982]
133119470: 28S ribosomal RNA [K01982]
133119471: 28S ribosomal RNA [K01982]
133119472: 28S ribosomal RNA [K01982]
133119474: 28S ribosomal RNA [K01982]
133119475: 28S ribosomal RNA [K01982]
133119476: 28S ribosomal RNA [K01982]
133119477: 28S ribosomal RNA [K01982]
133120226: 28S ribosomal RNA [K01982]
133120228: 28S ribosomal RNA [K01982]
133118756: 5.8S ribosomal RNA [K01986]
133119445: 5.8S ribosomal RNA [K01986]
133119451: 5.8S ribosomal RNA [K01986]
133119462: 5.8S ribosomal RNA [K01986]
133119473: 5.8S ribosomal RNA [K01986]
133119478: 5.8S ribosomal RNA [K01986]
133119479: 5.8S ribosomal RNA [K01986]
133119480: 5.8S ribosomal RNA [K01986]
133119481: 5.8S ribosomal RNA [K01986]
133119482: 5.8S ribosomal RNA [K01986]
133119483: 5.8S ribosomal RNA [K01986]
133119484: 5.8S ribosomal RNA [K01986]
133119486: 5.8S ribosomal RNA [K01986]
133119487: 5.8S ribosomal RNA [K01986]
133119488: 5.8S ribosomal RNA [K01986]
133119489: 5.8S ribosomal RNA [K01986]
133119490: 5.8S ribosomal RNA [K01986]
133119491: 5.8S ribosomal RNA [K01986]
133119492: 5.8S ribosomal RNA [K01986]
133119493: 5.8S ribosomal RNA [K01986]
133119494: 5.8S ribosomal RNA [K01986]
133119495: 5.8S ribosomal RNA [K01986]
133119496: 5.8S ribosomal RNA [K01986]
133119497: 5.8S ribosomal RNA [K01986]
133119498: 5.8S ribosomal RNA [K01986]
133119509: 5.8S ribosomal RNA [K01986]
133119520: 5.8S ribosomal RNA [K01986]
133120220: 5.8S ribosomal RNA [K01986]
133120221: 5.8S ribosomal RNA [K01986]
133120222: 5.8S ribosomal RNA [K01986]
mrpl1 (133140017): (RefSeq) 39S ribosomal protein L1, mitochondrial [K02863]
mrpl10 (133119035): (RefSeq) large ribosomal subunit protein uL10m [K02864]
rpl10a (133138552): (RefSeq) large ribosomal subunit protein uL1 [K02865]
rpl10 (133138950): (RefSeq) large ribosomal subunit protein uL16 [K02866]
mrpl11 (133124896): (RefSeq) 39S ribosomal protein L11, mitochondrial [K02867]
rpl11 (133136944): (RefSeq) 60S ribosomal protein L11 [K02868]
rpl12 (133142028): (RefSeq) 60S ribosomal protein L12 [K02870]
mrpl13 (133106765): (RefSeq) 39S ribosomal protein L13, mitochondrial [K02871]
rpl13a (133141967): (RefSeq) 60S ribosomal protein L13a [K02872]
rpl13 (133112078): (RefSeq) large ribosomal subunit protein eL13 [K02873]
mrpl14 (133118574): (RefSeq) large ribosomal subunit protein uL14m isoform X1 [K02874]
rpl14 (133136894): (RefSeq) 60S ribosomal protein L14 [K02875]
mrpl15 (133126204): (RefSeq) large ribosomal subunit protein uL15m [K02876]
rpl15 (133136856): (RefSeq) 60S ribosomal protein L15 [K02877]
mrpl16 (133116777): (RefSeq) 39S ribosomal protein L16, mitochondrial isoform X1 [K02878]
mrpl17 (133110439): (RefSeq) 39S ribosomal protein L17, mitochondrial [K02879]
rpl17 (133142285): (RefSeq) 60S ribosomal protein L17 [K02880]
mrpl18 (133130904): (RefSeq) 39S ribosomal protein L18, mitochondrial [K02881]
rpl18a (133119070): (RefSeq) large ribosomal subunit protein eL20 [K02882]
rpl18 (133129849): (RefSeq) 60S ribosomal protein L18 [K02883]
mrpl19 (133128773): (RefSeq) 39S ribosomal protein L19, mitochondrial [K02884]
133114437: large ribosomal subunit protein eL19 [K02885]
133122369: large ribosomal subunit protein eL19 isoform X1 [K02885]
mrpl2 (133118522): (RefSeq) 39S ribosomal protein L2, mitochondrial [K02886]
mrpl20 (133110495): (RefSeq) 39S ribosomal protein L20, mitochondrial isoform X1 [K02887]
mrpl21 (133111772): (RefSeq) 39S ribosomal protein L21, mitochondrial [K02888]
133126076: large ribosomal subunit protein eL21 isoform X1 [K02889]
133133719: large ribosomal subunit protein eL21-like [K02889]
mrpl22 (133132748): (RefSeq) 39S ribosomal protein L22, mitochondrial [K02890]
rpl22 (133110069): (RefSeq) 60S ribosomal protein L22 [K02891]
rpl22l1 (133129796): (RefSeq) 60S ribosomal protein L22-like 1 [K02891]
133138778: large ribosomal subunit protein eL22-like [K02891]
mrpl23 (133131238): (RefSeq) large ribosomal subunit protein uL23m [K02892]
rpl23a (133132839): (RefSeq) 60S ribosomal protein L23a [K02893]
rpl23 (133122392): (RefSeq) large ribosomal subunit protein uL14 [K02894]
mrpl24 (133137232): (RefSeq) large ribosomal subunit protein uL24m [K02895]
rsl24d1 (133111405): (RefSeq) probable ribosome biogenesis protein RLP24 [K02896]
133116473: large ribosomal subunit protein eL24-like [K02896]
133124463: large ribosomal subunit protein eL24 [K02896]
rpl26 (133125124): (RefSeq) 60S ribosomal protein L26 [K02898]
mrpl27 (133122088): (RefSeq) 39S ribosomal protein L27, mitochondrial isoform X1 [K02899]
rpl27a (133131388): (RefSeq) 60S ribosomal protein L27a [K02900]
rpl27 (133114217): (RefSeq) large ribosomal subunit protein eL27 [K02901]
mrpl28 (133108406): (RefSeq) 39S ribosomal protein L28, mitochondrial isoform X1 [K02902]
rpl28 (133141945): (RefSeq) 60S ribosomal protein L28 [K02903]
rpl29 (133109349): (RefSeq) 60S ribosomal protein L29 [K02905]
mrpl3 (133137139): (RefSeq) 39S ribosomal protein L3, mitochondrial [K02906]
mrpl30 (133116200): (RefSeq) 39S ribosomal protein L30, mitochondrial [K02907]
133131714: large ribosomal subunit protein eL30-like [K02908]
rpl30 (133137110): (RefSeq) 60S ribosomal protein L30 [K02908]
rpl31 (133116264): (RefSeq) 60S ribosomal protein L31 [K02910]
mrpl32 (133123705): (RefSeq) 39S ribosomal protein L32, mitochondrial [K02911]
rpl32 (133138732): (RefSeq) 60S ribosomal protein L32 [K02912]
mrpl33 (133140850): (RefSeq) 39S ribosomal protein L33, mitochondrial [K02913]
mrpl34 (133127979): (RefSeq) 39S ribosomal protein L34, mitochondrial [K02914]
rpl34 (133134952): (RefSeq) large ribosomal subunit protein eL34 [K02915]
mrpl35 (133134699): (RefSeq) 39S ribosomal protein L35, mitochondrial [K02916]
rpl35a (133108487): (RefSeq) 60S ribosomal protein L35a [K02917]
133140303: large ribosomal subunit protein uL29 [K02918]
rpl36 (133127069): (RefSeq) large ribosomal subunit protein eL36 [K02920]
133116987: large ribosomal subunit protein eL43 [K02921]
rpl37a (133124154): (RefSeq) large ribosomal subunit protein eL43 [K02921]
133141108: large ribosomal subunit protein eL37 isoform X1 [K02922]
rpl37 (133142035): (RefSeq) 60S ribosomal protein L37 [K02922]
rpl38 (133121751): (RefSeq) 60S ribosomal protein L38 [K02923]
133124357: large ribosomal subunit protein eL39 [K02924]
133132263: large ribosomal subunit protein eL39 [K02924]
133114291: large ribosomal subunit protein uL3 isoform X1 [K02925]
133114668: large ribosomal subunit protein uL3-like isoform X1 [K02925]
mrpl4 (133122066): (RefSeq) large ribosomal subunit protein uL4m [K02926]
133125709: ubiquitin-ribosomal protein eL40 fusion protein [K02927]
133128521: ubiquitin-ribosomal protein eL40 fusion protein [K02927]
133124113: large ribosomal subunit protein eL42 [K02929]
rpl36a (133132879): (RefSeq) large ribosomal subunit protein eL42 [K02929]
133130196: large ribosomal subunit protein uL4B-like [K02930]
133125900: large ribosomal subunit protein uL18-like [K02932]
rpl5a (133129094): (RefSeq) 60S ribosomal protein L5a [K02932]
rpl6 (133140316): (RefSeq) 60S ribosomal protein L6 [K02934]
mrpl12 (133121925): (RefSeq) 39S ribosomal protein L12, mitochondrial [K02935]
rpl7a (133141594): (RefSeq) 60S ribosomal protein L7a [K02936]
rpl7 (133137152): (RefSeq) 60S ribosomal protein L7 [K02937]
rpl8 (133124445): (RefSeq) large ribosomal subunit protein uL2 [K02938]
mrpl9 (133137229): (RefSeq) 39S ribosomal protein L9, mitochondrial [K02939]
rpl9 (133130393): (RefSeq) 60S ribosomal protein L9 isoform X1 [K02940]
rplp0 (133140918): (RefSeq) large ribosomal subunit protein uL10 [K02941]
rplp1 (133137193): (RefSeq) 60S acidic ribosomal protein P1 [K02942]
rplp2a (133110218): (RefSeq) 60S acidic ribosomal protein P2 [K02943]
rplp2b (133111589): (RefSeq) ribosomal protein, large P2, like [K02943]
mrps10 (133128742): (RefSeq) small ribosomal subunit protein uS10m [K02946]
133110027: small ribosomal subunit protein eS10-like [K02947]
133139002: small ribosomal subunit protein eS10 [K02947]
mrps11 (133131123): (RefSeq) 28S ribosomal protein S11, mitochondrial isoform X1 [K02948]
rps11 (133115169): (RefSeq) 40S ribosomal protein S11 [K02949]
133120048: small ribosomal subunit protein uS12m-like [K02950]
133120050: small ribosomal subunit protein uS12m-like [K02950]
133120052: small ribosomal subunit protein uS12m-like [K02950]
133120055: small ribosomal subunit protein uS12m-like [K02950]
rps12 (133129047): (RefSeq) 40S ribosomal protein S12 [K02951]
133111498: small ribosomal subunit protein uS15-like [K02953]
rps13 (133130994): (RefSeq) 40S ribosomal protein S13 isoform X1 [K02953]
mrps14 (133129630): (RefSeq) 28S ribosomal protein S14, mitochondrial [K02954]
133124829: small ribosomal subunit protein uS11 [K02955]
133132092: small ribosomal subunit protein uS11 [K02955]
mrps15 (133105503): (RefSeq) small ribosomal subunit protein uS15m isoform X1 [K02956]
133115459: small ribosomal subunit protein uS8 [K02957]
133122855: small ribosomal subunit protein uS8-like isoform X1 [K02957]
rps15 (133127021): (RefSeq) 40S ribosomal protein S15 [K02958]
mrps16 (133110211): (RefSeq) 28S ribosomal protein S16, mitochondrial [K02959]
133119056: small ribosomal subunit protein uS9-like [K02960]
133135249: small ribosomal subunit protein uS9 [K02960]
mrps17 (133133819): (RefSeq) 28S ribosomal protein S17, mitochondrial [K02961]
133111453: small ribosomal subunit protein eS17 [K02962]
mrps18a (133129703): (RefSeq) 39S ribosomal protein S18a, mitochondrial [K02963]
mrps18c (133141877): (RefSeq) 28S ribosomal protein S18c, mitochondrial [K02963]
rps18 (133136590): (RefSeq) small ribosomal subunit protein uS13 [K02964]
rps19 (133130710): (RefSeq) 40S ribosomal protein S19 [K02966]
133136909: small ribosomal subunit protein eS19 [K02966]
133126609: small ribosomal subunit protein uS2m-like [K02967]
133132447: small ribosomal subunit protein uS2m-like [K02967]
133132448: LOW QUALITY PROTEIN: small ribosomal subunit protein uS2m-like [K02967]
mrps2 (133142286): (RefSeq) 28S ribosomal protein S2, mitochondrial [K02967]
rps20 (133127245): (RefSeq) 40S ribosomal protein S20 [K02969]
mrps21 (133136428): (RefSeq) 28S ribosomal protein S21, mitochondrial [K02970]
rps21 (133110360): (RefSeq) small ribosomal subunit protein eS21 [K02971]
rps23 (133110290): (RefSeq) 40S ribosomal protein S23 [K02973]
133118041: small ribosomal subunit protein eS24 isoform X1 [K02974]
133121503: small ribosomal subunit protein eS24-like isoform X1 [K02974]
rps25 (133133214): (RefSeq) small ribosomal subunit protein eS25 [K02975]
133109620: small ribosomal subunit protein eS26 [K02976]
rps26 (133138623): (RefSeq) 40S ribosomal protein S26 [K02976]
133118705: ubiquitin-ribosomal protein eS31 fusion protein-like [K02977]
133122153: ubiquitin-ribosomal protein eS31 fusion protein [K02977]
133111454: small ribosomal subunit protein eS27-like [K02978]
rps27.2 (133123773): (RefSeq) 40S ribosomal protein S27.2 [K02978]
133127054: small ribosomal subunit protein eS27-like [K02978]
rps27.1 (133137672): (RefSeq) 40S ribosomal protein S27.1 [K02978]
rps28 (133126364): (RefSeq) small ribosomal subunit protein eS28 [K02979]
133129314: small ribosomal subunit protein uS14 [K02980]
133133845: small ribosomal subunit protein uS14-like [K02980]
rps2 (133114670): (RefSeq) 40S ribosomal protein S2 [K02981]
133128657: ubiquitin-like FUBI-ribosomal protein eS30 fusion protein [K02983]
133138877: ubiquitin-like FUBI-ribosomal protein eS30 fusion protein [K02983]
rps3a (133135740): (RefSeq) small ribosomal subunit protein eS1 [K02984]
rps3 (133108386): (RefSeq) 40S ribosomal protein S3 [K02985]
133133883: small ribosomal subunit protein uS3-like [K02985]
rps4x (133124924): (RefSeq) small ribosomal subunit protein eS4 [K02987]
133132251: small ribosomal subunit protein eS4 [K02987]
mrps5 (133121854): (RefSeq) 28S ribosomal protein S5, mitochondrial [K02988]
133136819: small ribosomal subunit protein uS7 [K02989]
133137943: small ribosomal subunit protein uS7-like isoform X1 [K02989]
mrps6 (133118373): (RefSeq) 28S ribosomal protein S6, mitochondrial [K02990]
133130293: small ribosomal subunit protein eS6 [K02991]
133135276: small ribosomal subunit protein eS6-like [K02991]
mrps7 (133115096): (RefSeq) small ribosomal subunit protein uS7m isoform X1 [K02992]
rps7 (133127966): (RefSeq) small ribosomal subunit protein eS7 [K02993]
133128166: small ribosomal subunit protein eS8 [K02995]
mrps9 (133116874): (RefSeq) 28S ribosomal protein S9, mitochondrial [K02996]
rps9 (133129831): (RefSeq) 40S ribosomal protein S9 [K02997]
rpsa (133121646): (RefSeq) small ribosomal subunit protein uS2 [K02998]
rack1 (133124243): guanine nucleotide-binding protein subunit beta-2-like 1 protein [K14753]
133133078: guanine nucleotide-binding protein subunit beta-2-like 1 protein [K14753]
mrpl58 (133122756): (RefSeq) peptidyl-tRNA hydrolase ICT1, mitochondrial [K15033; EC 3.1.1.29]
mrps18b (133137095): (RefSeq) 28S ribosomal protein S18b, mitochondrial isoform X1 [K16174]
aurkaip1 (133139093): (RefSeq) aurora kinase A-interacting protein [K16830]
mrps22 (133108399): (RefSeq) 28S ribosomal protein S22, mitochondrial [K17401]
mrps23 (133108031): (RefSeq) 28S ribosomal protein S23, mitochondrial [K17402]
mrps24 (133140555): (RefSeq) small ribosomal subunit protein uS3m [K17403]
mrps25 (133138843): (RefSeq) 28S ribosomal protein S25, mitochondrial [K17404]
mrps26 (133134429): (RefSeq) 28S ribosomal protein S26, mitochondrial [K17405]
mrps27 (133142159): (RefSeq) 28S ribosomal protein S27, mitochondrial [K17406]
mrps28 (133122429): (RefSeq) 28S ribosomal protein S28, mitochondrial [K17407]
dap3 (133135599): (RefSeq) 28S ribosomal protein S29, mitochondrial [K17408]
mrps30 (133141335): (RefSeq) 39S ribosomal protein S30, mitochondrial [K17409]
mrps31 (133133134): (RefSeq) 28S ribosomal protein S31, mitochondrial [K17410]
mrps33 (133119243): (RefSeq) 28S ribosomal protein S33, mitochondrial [K17411]
mrps34 (133114730): (RefSeq) 28S ribosomal protein S34, mitochondrial [K17412]
mrps35 (133135806): (RefSeq) small ribosomal subunit protein mS35 [K17413]
kgd4 (133141299): (RefSeq) 28S ribosomal protein S36, mitochondrial [K17414]
mrpl37 (133128692): (RefSeq) 39S ribosomal protein L37, mitochondrial [K17418]
mrpl38 (133117844): (RefSeq) 39S ribosomal protein L38, mitochondrial [K17419]
mrpl39 (133116802): (RefSeq) 39S ribosomal protein L39, mitochondrial [K17420]
mrpl40 (133141239): (RefSeq) 39S ribosomal protein L40, mitochondrial [K17421]
mrpl41 (133139911): (RefSeq) large ribosomal subunit protein mL41 [K17422]
mrpl42 (133118936): (RefSeq) 39S ribosomal protein L42, mitochondrial [K17423]
mrpl43 (133121861): (RefSeq) 39S ribosomal protein L43, mitochondrial [K17424]
mrpl44 (133108473): (RefSeq) 39S ribosomal protein L44, mitochondrial [K17425; EC 3.1.26.-]
mrpl45 (133114436): (RefSeq) 39S ribosomal protein L45, mitochondrial [K17426]
mrpl46 (133131283): (RefSeq) 39S ribosomal protein L46, mitochondrial [K17427]
mrpl47 (133126428): (RefSeq) 39S ribosomal protein L47, mitochondrial [K17428]
mrpl48 (133132989): (RefSeq) 39S ribosomal protein L48, mitochondrial [K17429]
mrpl49 (133124525): (RefSeq) mitochondrial ribosomal protein L49 [K17430]
mrpl51 (133124966): (RefSeq) large ribosomal subunit protein mL51 [K17432]
mrpl52 (133135797): (RefSeq) 39S ribosomal protein L52, mitochondrial [K17433]
mrpl53 (133137444): (RefSeq) 39S ribosomal protein L53, mitochondrial [K17434]
mrpl54 (133127582): (RefSeq) large ribosomal subunit protein mL54 [K17435]
mrpl55 (133126061): (RefSeq) large ribosomal subunit protein mL55 isoform X1 [K17436]
ptcd3 (133135443): (RefSeq) small ribosomal subunit protein mS39 [K17659]
chchd1 (133118472): (RefSeq) coiled-coil-helix-coiled-coil-helix domain-containing protein 1 [K27290]
mrpl57 (133118390): (RefSeq) large ribosomal subunit protein mL63 [K29076]
gadd45gip1 (133114593): (RefSeq) large ribosomal subunit protein mL64 [K29077]
